Pathway: mTOR signaling pathway - Paramormyrops kingsleyae
KEGG pathway pki04150
Organism: Paramormyrops kingsleyae (Eukaryotes > Animals > Fishes > other Teleostei)
Derived from the reference map by orthology, which does not show that the pathway is active here.
Class: Environmental Information Processing > Signal transduction

Interactions and regulation (reference wiring, genes placed by orthology):
* Key: -> activation, -| inhibition, => induced expression, =| repressed expression, --- binding, -+- dissociation, ..> indirect effect, -/- lost interaction, ... state change.
* L-Leucine -| sesn2
* sesn2 -| mios group (mios, seh1l, wdr24, wdr59, sec13)
* mios group -| depdc5/nprl2/nprl3
* depdc5/nprl2/nprl3 -| rraga
* rraga --- rragca/rragd
* L-Arginine -| castor1
* castor1 -| mios group
* castor1 --- castor2
* slc7a5/111842316 [SLC7A5]/111848114 [SLC7A5] --- slc3a2b/111849093 [SLC3A2]
* AMP -> prkaa2/prkaa1
* prkaa2/prkaa1 -> the complex of tsc1a group (tsc1a, tsc2, 111833412 [TSC1], 111835364 [TSC1]) + tbc1d7 (phosphorylation)
* prkaa2/prkaa1 -| mtor (phosphorylation)
* the complex of tsc1a group + tbc1d7 -| rheb/rhebl1
* rheb/rhebl1 -> mtor
* mtor --- mlst8; telo2; rptor; tti1
* mtor -> clip1a; grb10b/111852699 [GRB10]; lpin1 group (lpin1, lpin1a, lpin2, 111852540 [LPIN], 111856414 [LPIN]); rps6kb1a/111839121 [RPS6KB] (phosphorylation)
* mtor -| ulk1a/ulk2/111852892 [ULK2]; eif4ebp1 (phosphorylation)
* telo2 --- tti1
* rps6kb1a/111839121 [RPS6KB] -> eif4ba; 111848723 [RP-S6e]/111853115 [RP-S6e] (phosphorylation)
* the complex of stk11 + strada/stradb -> prkaa2/prkaa1 (phosphorylation)
* slc38a9 -> lamtor1 group (lamtor1, lamtor2, lamtor3, lamtor4, lamtor5, 111834459 [LAMTOR3])
* lamtor1 group -> the complex of rraga + rragca/rragd
* the complex of rraga + rragca/rragd -> mtor
* atp6v1ab group (atp6v1ab, atp6v1b2a, atp6v1b2b, atp6v1c1b, atp6v1c2, atp6v1d, atp6v1f, atp6v1g1, atp6v1h, 111850909 [ATPeV1D], 111851217 [ATPeV1E], 111857603 [ATPeV1E], 111853503 [ATPeV1G]) -> lamtor1 group
* fnip1/fnip2 --- flcn
* the complex of flcn + fnip1/fnip2 -> the complex of rraga + rragca/rragd
* skp2 -| rraga (ubiquitination)
* rnf152 -| rraga (ubiquitination)
* wnt2bb group (wnt2bb, wnt3, wnt3a, wnt5b, wnt5a, wnt6b, wnt7aa, wnt7b, wnt9b, wnt9a, wnt11f2, wnt11, wnt16, 111858301 [WNT6], 111848911 [WNT8], 111848912 [WNT8], 111858288 [WNT10]) -> the complex of fzd7a group (fzd7a, fzd1, fzd7b, fzd2, fzd3, fzd4, fzd8a, fzd5, fzd6, fzd10, 111852242 [FZD1_7], 111855364 [FZD3], 111840187 [FZD5_8], 111841407 [FZD9_10], 111847885 [FZD9_10]) + lrp5 group (lrp5, 111840837 [LRP5_6], 111845669 [LRP5_6], 111847012 [LRP5_6])
* tnfb -> tnfrsf1a
* tnfrsf1a -> ikbkb
* ikbkb -| the complex of tsc1a group + tbc1d7 (phosphorylation)
* fzd7a group --- lrp5 group
* 111836509 [GSK3B]/111852698 [GSK3B] -> the complex of tsc1a group + tbc1d7 (phosphorylation)
* ddit4 -> the complex of tsc1a group + tbc1d7
* deptor/111839835 [DEPTOR]/111852210 [DEPTOR] -| mtor
* ptenb/111858884 [PTEN] -| Phosphatidylinositol-3,4,5-trisphosphate (phosphorylation)
* Phosphatidylinositol-3,4,5-trisphosphate -> 111833435 [PDPK1]/111846388 [PDPK1]
* 111833435 [PDPK1]/111846388 [PDPK1] -> akt1 group (akt1, akt3a, akt2, 111850633 [AKT], 111861008 [AKT]) (phosphorylation)
* akt1 group -> chuk
* akt1 group -| akt1s1; the complex of tsc1a group + tbc1d7 (phosphorylation)
* akt1s1 -| rptor; mtor
* chuk -> mtor (phosphorylation)
* mtor --- 111842165 [RICTOR]/111856584 [RICTOR]
* mtor -> rhoaa group (rhoaa, rhoab, 111839832 [RHOA], 111851074 [RHOA], 111857025 [RHOA], 111860004 [RHOA]); prkcaa group (prkcaa, prkcg, 111843225 [PRKCA], 111845521 [PRKCB], 111849289 [PRKCB]); sgk1/111839665 [SGK1]/111844555 [SGK1] (phosphorylation)
* 111842165 [RICTOR]/111856584 [RICTOR] --- mapkap1; prr5/prr5l
* igf3/igf1/ins -> igf1rb group (igf1rb, igf1ra, 111847562 [INSR], 111860235 [INSR])
* igf1rb group -> grb2a/grb2b; irs1/111854483 [IRS1]/111860932 [IRS1]
* grb2a/grb2b -> 111835740 [SOS]/111836934 [SOS]
* 111835740 [SOS]/111836934 [SOS] -> hras group (hras, kras, nras, 111840699 [HRAS], 111842404 [KRAS])
* hras group -> braf/raf1b/raf1a
* braf/raf1b/raf1a -> map2k1/map2k2/map2k2a (phosphorylation)
* map2k1/map2k2/map2k2a -> mapk3/mapk1 (phosphorylation)
* mapk3/mapk1 -> rps6ka2 group (rps6ka2, rps6kal, rps6ka3a, rps6ka1, rps6ka3b, 111855289 [RPS6KA]) (phosphorylation)
* mapk3/mapk1 -| the complex of tsc1a group + tbc1d7 (phosphorylation)
* rps6ka2 group -| the complex of tsc1a group + tbc1d7 (phosphorylation)
* irs1/111854483 [IRS1]/111860932 [IRS1] -> pik3cd group (pik3cd, pik3ca, pik3cb, pik3r3b, pik3r1, pik3r2, 111836364 [PIK3CA_B_D], 111853566 [PIK3CA_B_D], 111847640 [PIK3R1_2_3], 111856594 [PIK3R1_2_3]) (phosphorylation)
* pik3cd group -> Phosphatidylinositol-3,4,5-trisphosphate
* pik3cd group -> mtor (phosphorylation)
* grb10b/111852699 [GRB10] -| igf1rb group
* rps6kb1a/111839121 [RPS6KB] -| irs1/111854483 [IRS1]/111860932 [IRS1] (phosphorylation)

Genes:
* wnt2bb (111851081): protein Wnt-2b [K00182]
* wnt3 (111845138): wingless-type MMTV integration site family, member 3 [K00312]
* wnt3a (111845850): wingless-type MMTV integration site family, member 3 [K00312]
* wnt5b (111843135): wingless-type MMTV integration site family, member 5 [K00444]
* wnt5a (111848787): wingless-type MMTV integration site family, member 5 [K00444]
* wnt6b (111848415): wingless-type MMTV integration site family, member 6 [K00445]
* 111858301: wingless-type MMTV integration site family, member 6 [K00445]
* wnt7aa (111857077): protein Wnt-7a [K00572]
* wnt7b (111858601): protein Wnt-7b isoform X1 [K00572]
* 111848911: protein Wnt-8a-like [K00714]
* 111848912: protein Wnt-8a-like [K00714]
* 111836364: phosphatidylinositol 4,5-bisphosphate 3-kinase catalytic subunit alpha isoform-like isoform X1 [K00922; EC 2.7.1.153]
* pik3cd (111853393): phosphatidylinositol 4,5-bisphosphate 3-kinase catalytic subunit delta isoform [K00922; EC 2.7.1.153]
* 111853566: phosphatidylinositol 4,5-bisphosphate 3-kinase catalytic subunit alpha isoform [K00922; EC 2.7.1.153]
* pik3ca (111860453): phosphatidylinositol 4,5-bisphosphate 3-kinase catalytic subunit alpha isoform [K00922; EC 2.7.1.153]
* pik3cb (111860909): phosphatidylinositol 4,5-bisphosphate 3-kinase catalytic subunit beta isoform [K00922; EC 2.7.1.153]
* wnt9b (111832887): wingless-type MMTV integration site family, member 9 [K01064]
* wnt9a (111845981): wingless-type MMTV integration site family, member 9 [K01064]
* ptenb (111853698): phosphatidylinositol 3,4,5-trisphosphate 3-phosphatase and dual-specificity protein phosphatase PTEN isoform X1 [K01110; EC 3.1.3.16, 3.1.3.48, 3.1.3.67]
* 111858884: phosphatidylinositol 3,4,5-trisphosphate 3-phosphatase and dual-specificity protein phosphatase PTEN-like isoform X1 [K01110; EC 3.1.3.16, 3.1.3.48, 3.1.3.67]
* 111858288: protein Wnt-10a isoform X1 [K01357]
* wnt11f2 (111835532): wingless-type MMTV integration site family, member 11 [K01384]
* wnt11 (111858442): wingless-type MMTV integration site family, member 11 [K01384]
* wnt16 (111844339): wingless-type MMTV integration site family, member 16 [K01558]
* atp6v1h (111852547): V-type proton ATPase subunit H isoform X1 [K02144]
* atp6v1ab (111860990): V-type proton ATPase catalytic subunit A [K02145; EC 7.1.2.2]
* atp6v1b2a (111839580): V-type H+-transporting ATPase subunit B [K02147]
* atp6v1b2b (111857589): V-type proton ATPase subunit B, brain isoform [K02147]
* atp6v1c1b (111846013): V-type proton ATPase subunit C 1 [K02148]
* atp6v1c2 (111855563): V-type proton ATPase subunit C 2 [K02148]
* 111850909: V-type H+-transporting ATPase subunit D [K02149]
* atp6v1d (111858996): V-type proton ATPase subunit D [K02149]
* 111851217: V-type H+-transporting ATPase subunit E [K02150]
* 111857603: V-type H+-transporting ATPase subunit E [K02150]
* atp6v1f (111836004): V-type proton ATPase subunit F [K02151]
* atp6v1g1 (111847448): V-type H+-transporting ATPase subunit G [K02152]
* 111853503: V-type H+-transporting ATPase subunit G [K02152]
* fzd2 (111856026): frizzled-2 [K02235]
* fzd3 (111841130): frizzled-3 isoform X1 [K02329]
* 111855364: frizzled-3-like [K02329]
* fzd4 (111833774): frizzled-4 isoform X1 [K02354]
* 111840187: frizzled-8-like [K02375]
* fzd8a (111840658): frizzled-8 [K02375]
* fzd5 (111851607): frizzled-5 [K02375]
* fzd6 (111845208): frizzled-6 [K02376]
* fzd7a (111840639): frizzled-7-A-like [K02432]
* fzd1 (111846007): frizzled-2-like [K02432]
* 111852242: frizzled-1-like [K02432]
* fzd7b (111858287): frizzled-7-A-like [K02432]
* pik3r3b (111834821): phosphatidylinositol 3-kinase regulatory subunit gamma isoform X1 [K02649]
* pik3r1 (111835615): phosphatidylinositol 3-kinase regulatory subunit alpha isoform X1 [K02649]
* 111847640: phosphatidylinositol 3-kinase regulatory subunit gamma-like isoform X1 [K02649]
* 111856594: phosphatidylinositol 3-kinase regulatory subunit alpha-like [K02649]
* pik3r2 (111860386): phosphatidylinositol 3-kinase regulatory subunit beta [K02649]
* 111843225: protein kinase C alpha type-like isoform X1 [K02677; EC 2.7.11.13]
* prkcaa (111848649): protein kinase C alpha type isoform X1 [K02677; EC 2.7.11.13]
* 111840699: GTPase HRas-like [K02833]
* hras (111859528): GTPase HRas [K02833]
* 111841407: frizzled-9-like [K02842]
* 111847885: frizzled-9 [K02842]
* fzd10 (111851790): frizzled-10 [K02842]
* 111848723: 40S ribosomal protein S6-like [K02991]
* 111853115: 40S ribosomal protein S6 [K02991]
* 111840837: low-density lipoprotein receptor-related protein 5-like [K03068]
* 111845669: LOW QUALITY PROTEIN: low-density lipoprotein receptor-related protein 6-like [K03068]
* 111847012: low-density lipoprotein receptor-related protein 6-like isoform X1 [K03068]
* lrp5 (111859471): low-density lipoprotein receptor-related protein 5 [K03068]
* 111836509: glycogen synthase kinase-3 beta-like isoform X1 [K03083; EC 2.7.11.26]
* 111852698: glycogen synthase kinase-3 beta isoform X1 [K03083; EC 2.7.11.26]
* 111835740: son of sevenless [K03099]
* 111836934: son of sevenless [K03099]
* tnfb (111838992): tumor necrosis factor-like [K03156]
* tnfrsf1a (111841368): tumor necrosis factor receptor superfamily member 1A-like [K03158]
* eif4ba (111840364): translation initiation factor 4B [K03258]
* skp2 (111842164): S-phase kinase-associated protein 2 [K03875]
* grb2a (111833563): growth factor receptor-bound protein 2-like isoform X1 [K04364]
* grb2b (111834215): growth factor receptor-bound protein 2 [K04364]
* braf (111836730): serine/threonine-protein kinase B-raf isoform X1 [K04365; EC 2.7.11.1]
* raf1b (111837477): RAF proto-oncogene serine/threonine-protein kinase isoform X1 [K04366; EC 2.7.11.1]
* raf1a (111840300): RAF proto-oncogene serine\/threonine-protein kinase-like isoform X1 [K04366; EC 2.7.11.1]
* map2k1 (111845607): dual specificity mitogen-activated protein kinase kinase 1 [K04368; EC 2.7.12.2]
* map2k2 (111836645): dual specificity mitogen-activated protein kinase kinase 2 [K04369; EC 2.7.12.2]
* map2k2a (111860367): dual specificity mitogen-activated protein kinase kinase 2 [K04369; EC 2.7.12.2]
* 111834459: ragulator complex protein LAMTOR3 [K04370]
* lamtor3 (111849376): ragulator complex protein LAMTOR3 [K04370]
* mapk3 (111835825): mitogen-activated protein kinase 1-like [K04371; EC 2.7.11.24]
* mapk1 (111857802): mitogen-activated protein kinase 1 [K04371; EC 2.7.11.24]
* rps6ka2 (111852832): ribosomal protein S6 kinase alpha-2 [K04373; EC 2.7.11.1]
* 111855289: ribosomal protein S6 kinase alpha-6 isoform X1 [K04373; EC 2.7.11.1]
* rps6kal (111855496): ribosomal protein S6 kinase alpha-6-like isoform X1 [K04373; EC 2.7.11.1]
* rps6ka3a (111857272): ribosomal protein S6 kinase alpha-3-like [K04373; EC 2.7.11.1]
* rps6ka1 (111859649): ribosomal protein S6 kinase alpha-1 isoform X1 [K04373; EC 2.7.11.1]
* rps6ka3b (111860999): ribosomal protein S6 kinase alpha-3 isoform X1 [K04373; EC 2.7.11.1]
* akt1 (111838854): RAC-alpha serine\/threonine-protein kinase-like [K04456; EC 2.7.11.1]
* 111850633: RAC-beta serine\/threonine-protein kinase isoform X1 [K04456; EC 2.7.11.1]
* akt3a (111852355): RAC-gamma serine/threonine-protein kinase [K04456; EC 2.7.11.1]
* akt2 (111860965): RAC-beta serine/threonine-protein kinase isoform X1 [K04456; EC 2.7.11.1]
* 111861008: RAC-alpha serine\/threonine-protein kinase [K04456; EC 2.7.11.1]
* chuk (111836749): inhibitor of nuclear factor kappa-B kinase subunit alpha [K04467; EC 2.7.11.10]
* 111839832: rho-related GTP-binding protein RhoA-D [K04513]
* rhoaa (111842305): rho-related GTP-binding protein RhoA-C-like [K04513]
* 111851074: rho-related GTP-binding protein RhoA-D-like [K04513]
* rhoab (111855859): transforming protein RhoA [K04513]
* 111857025: rho-related GTP-binding protein RhoA-C-like isoform X1 [K04513]
* 111860004: transforming protein RhoA-like [K04513]
* ins (111850821): insulin isoform X1 [K04526]
* 111847562: insulin receptor-like [K04527; EC 2.7.10.1]
* 111860235: insulin receptor-like [K04527; EC 2.7.10.1]
* 111839121: ribosomal protein S6 kinase beta-2-like [K04688; EC 2.7.11.1]
* rps6kb1a (111854744): ribosomal protein S6 kinase beta-1 isoform X1 [K04688; EC 2.7.11.1]
* igf1rb (111845000): insulin-like growth factor 1 receptor [K05087; EC 2.7.10.1]
* igf1ra (111845734): insulin-like growth factor 1 receptor isoform X1 [K05087; EC 2.7.10.1]
* igf3 (111834375): insulin-like growth factor I [K05459]
* igf1 (111846569): LOW QUALITY PROTEIN: insulin-like growth factor I [K05459]
* 111833435: 3-phosphoinositide-dependent protein kinase 1-like isoform X1 [K06276; EC 2.7.11.1]
* 111846388: 3-phosphoinositide-dependent protein kinase 1-like [K06276; EC 2.7.11.1]
* slc3a2b (111839520): 4F2 cell-surface antigen heavy chain [K06519]
* 111849093: 4F2 cell-surface antigen heavy chain-like [K06519]
* prkaa2 (111834803): 5'-AMP-activated protein kinase catalytic subunit alpha-2 isoform X1 [K07198; EC 2.7.11.31]
* prkaa1 (111849957): 5'-AMP-activated protein kinase catalytic subunit alpha-1 isoform X1 [K07198; EC 2.7.11.31]
* mtor (111834305): serine/threonine-protein kinase mTOR [K07203; EC 2.7.11.1]
* rptor (111832912): regulatory-associated protein of mTOR [K07204]
* eif4ebp1 (111860034): eukaryotic translation initiation factor 4E-binding protein 1-like [K07205]
* 111833412: hamartin-like [K07206]
* 111835364: hamartin-like isoform X1 [K07206]
* tsc1a (111842691): hamartin isoform X1 [K07206]
* tsc2 (111858859): tuberin isoform X1 [K07207]
* rheb (111849730): GTP-binding protein Rheb [K07208]
* rhebl1 (111854337): GTPase RhebL1 [K07208]
* ikbkb (111854363): inhibitor of nuclear factor kappa-B kinase subunit beta [K07209; EC 2.7.11.10]
* stk11 (111836657): serine/threonine-protein kinase STK11 [K07298; EC 2.7.11.1]
* 111842404: GTPase KRas-like [K07827]
* kras (111845660): GTPase KRas isoform X1 [K07827]
* nras (111853914): GTPase NRas [K07828]
* mlst8 (111842537): target of rapamycin complex subunit LST8 [K08266]
* 111842165: rapamycin-insensitive companion of mTOR-like isoform X1 [K08267]
* 111856584: rapamycin-insensitive companion of mTOR-like [K08267]
* 111852892: serine/threonine-protein kinase ULK2-like isoform X1 [K08269; EC 2.7.11.1]
* ulk2 (111860274): serine/threonine-protein kinase ULK2 isoform X1 [K08269; EC 2.7.11.1]
* ddit4 (111841919): DNA-damage-inducible transcript 4 [K08270]
* strada (111852866): STE20-related kinase adapter protein alpha [K08271]
* flcn (111853343): folliculin [K09594]
* clip1a (111836465): CAP-Gly domain-containing linker protein 1 isoform X1 [K10421]
* telo2 (111841907): telomere length regulation protein TEL2 homolog isoform X1 [K11137]
* 111839665: serine/threonine-protein kinase Sgk1-like [K13302; EC 2.7.11.1]
* sgk1 (111841179): serine/threonine-protein kinase Sgk1 isoform X1 [K13302; EC 2.7.11.1]
* 111844555: serine/threonine-protein kinase Sgk1-like [K13302; EC 2.7.11.1]
* 111842316: large neutral amino acids transporter small subunit 1-like [K13780]
* 111848114: large neutral amino acids transporter small subunit 1-like isoform X1 [K13780]
* slc7a5 (111859193): large neutral amino acids transporter small subunit 1 [K13780]
* sec13 (111843610): protein SEC13 homolog isoform X1 [K14004]
* seh1l (111852482): nucleoporin SEH1 isoform X1 [K14299]
* slc38a9 (111836053): sodium-coupled neutral amino acid transporter 9 [K14995]
* rnf152 (111850875): E3 ubiquitin-protein ligase RNF152 [K15705; EC 2.3.2.27]
* lpin1 (111841284): phosphatidate phosphatase LPIN1 isoform X1 [K15728; EC 3.1.3.4]
* 111852540: phosphatidate phosphatase LPIN2-like isoform X1 [K15728; EC 3.1.3.4]
* lpin1a (111855372): phosphatidate phosphatase LPIN1-like isoform X1 [K15728; EC 3.1.3.4]
* 111856414: phosphatidate phosphatase LPIN1-like [K15728; EC 3.1.3.4]
* lpin2 (111857746): phosphatidate phosphatase LPIN2 isoform X1 [K15728; EC 3.1.3.4]
* irs1 (111836028): insulin receptor substrate 1 [K16172]
* 111854483: insulin receptor substrate 1 [K16172]
* 111860932: insulin receptor substrate 1 [K16172]
* akt1s1 (111836870): proline-rich AKT1 substrate 1 [K16184]
* rraga (111846371): Ras-related GTP-binding protein A/B [K16185]
* rragca (111844577): Ras-related GTP-binding protein C/D [K16186]
* rragd (111857880): Ras-related GTP-binding protein C/D [K16186]
* lamtor5 (111835456): ragulator complex protein LAMTOR5 [K16344]
* stradb (111859677): STE20-related kinase adapter protein beta [K17532]
* 111845521: protein kinase C beta type isoform X1 [K19662; EC 2.7.11.13]
* 111849289: protein kinase C beta type isoform X1 [K19662; EC 2.7.11.13]
* prkcg (111853291): protein kinase C alpha type-like [K19663; EC 2.7.11.13]
* grb10b (111840898): growth factor receptor-bound protein 10 isoform X1 [K20064]
* 111852699: growth factor receptor-bound protein 10-like isoform X1 [K20064]
* sesn2 (111839770): sestrin 2 [K20394]
* tbc1d7 (111850048): TBC1 domain family member 7-like isoform X1 [K20396]
* lamtor1 (111833889): ragulator complex protein LAMTOR1 [K20397]
* lamtor2 (111838347): ragulator complex protein LAMTOR2 [K20398]
* lamtor4 (111842374): ragulator complex protein LAMTOR4 [K20399]
* fnip1 (111839519): folliculin-interacting protein 1 [K20400]
* fnip2 (111837308): folliculin-interacting protein 2 [K20401]
* 111839835: DEP domain-containing mTOR-interacting protein-like isoform X1 [K20402]
* deptor (111844866): DEP domain-containing mTOR-interacting protein-like isoform X1 [K20402]
* 111852210: DEP domain-containing mTOR-interacting protein-like [K20402]
* tti1 (111842291): TELO2-interacting protein 1 homolog isoform X1 [K20403]
* depdc5 (111849887): GATOR complex protein DEPDC5 [K20404]
* nprl2 (111848790): GATOR complex protein NPRL2 [K20405]
* nprl3 (111849197): GATOR complex protein NPRL3 isoform X1 [K20406]
* mios (111839034): GATOR complex protein MIOS [K20407]
* wdr24 (111841960): GATOR complex protein WDR24 [K20408]
* wdr59 (111843570): GATOR complex protein WDR59 [K20409]
* mapkap1 (111853975): target of rapamycin complex 2 subunit MAPKAP1 [K20410]
* prr5 (111843154): proline-rich protein 5 isoform X1 [K20411]
* prr5l (111859513): proline-rich protein 5-like [K20411]
* ulk1a (111856566): serine/threonine-protein kinase ULK1 [K21357; EC 2.7.11.1]
* castor1 (111852740): cytosolic arginine sensor for mTORC1 subunit 1 [K23080]
* castor2 (111847860): cytosolic arginine sensor for mTORC1 subunit 2 [K23081]
